Molybdopterin biosynthesis in Corynebacterium pseudopelargi

Class: Cofactor biosynthesis. Proteins placed by automatic annotation (unreviewed entries).

Member: molybdopterin molybdotransferase (EC 2.10.1.1). Genes: moeA1 (CPPEL_06855, A0A3G6IUW6), moeA2 (CPPEL_07790, A0A3G6IVK2)
  adenylyl-molybdopterin + molybdate = Mo-molybdopterin + AMP + H(+) [RHEA:35047]
Member: GTP 3',8-cyclase (EC 4.1.99.22). Genes: moaA (CPPEL_06850, A0A3G6IUP4)
  GTP + AH2 + S-adenosyl-L-methionine = (8S)-3',8-cyclo-7,8-dihydroguanosine 5'-triphosphate + 5'-deoxyadenosine + L-methionine + A + H(+) [RHEA:49576]
Member: cyclic pyranopterin monophosphate synthase (EC 4.6.1.17). Genes: moaC2 (CPPEL_06860, A0A3G6IV79)
  (8S)-3',8-cyclo-7,8-dihydroguanosine 5'-triphosphate = cyclic pyranopterin phosphate + diphosphate [RHEA:49580]
Other members. Genes: moaE1 (CPPEL_10785, A0A3G6IWT0)
